MapMan bin: Photosynthesis > photophosphorylation > photosystem II > photosynthetic acclimation > non-photochemical quenching (NPQ) > qH-type antenna quenching > NPQ-regulatory lipocalin (LCNP)
Species: Vanilla planifolia
Database: MapMan bin assignment (PLAZA 5.0)
Identifier: 1.1.1.5.3.2.1
Parent bin: Photosynthesis > photophosphorylation > photosystem II > photosynthetic acclimation > non-photochemical quenching (NPQ) > qH-type antenna quenching

Genes assigned to this bin (1):
- HPP92_009349
